Tyrosine metabolism in Eggerthella sp 1 3 56FAA
Subsystem of AGORA2 Eggerthella sp 1 3 56FAA, a genome-scale metabolic model of Eggerthella sp 1 3 56FAA, version 2.01. It holds 5 reactions and 6 genes.

reaction | equation | compartment | EC | gene rule | PMID
2-iminoacetate synthase | S-Adenosyl-L-methionine + NADPH + L-tyrosine ⇌ 5-Deoxyadenosine + H+ + Iminoglycine + L-methionine + NADP+ + p-Cresol | cytosol | - | 665943.3.2795.peg | -
5 carboxy 2 oxohept 3 enedioate decarboxylation | 5-Carboxy-2-oxohept-3-enedioate + H+ → 2-Hydroxyhepta-2-4-dienedioate + CO2 | cytosol | 4.1.1.68 | 665943.3.peg.1594 | -
prephenate dehydrogenase | NAD+ + Prephenate → 3-(4-hydroxyphenyl)pyruvate + CO2 + NADH | cytosol | 1.3.1.12 | 665943.3.299_15.peg | -
Tyrosine Transaminase | 2-Oxoglutarate + L-tyrosine ⇌ 3-(4-hydroxyphenyl)pyruvate + L-glutamate | cytosol | 2.6.1.1, 2.6.1.5, 2.6.1.57, 2.6.1.9 | 665943.3.1492_16_21.peg or 665943.3.1492_16_21.peg or 665943.3.640_20.peg | -
PrephenateNADP+ oxidoreductase(decarboxylating) | NADP+ + Prephenate → 3-(4-hydroxyphenyl)pyruvate + CO2 + NADPH | cytosol | 1.3.1.13 | 665943.3.peg.299 | -